A KEGG organism pathway
Organism: Bubalus kerabau (carabao) (Eukaryotes > Animals > Mammals > Artiodactyla)
The steps and any description are KEGG's general ones. This genome's genes are matched to them by orthology.
Only part of this genome's gene assignments is listed here.

Genes:
* 129642952: arylamine N-acetyltransferase [K00622; EC 2.3.1.5]
* 129657254: UDP-glucuronosyltransferase 2C1-like [K00699; EC 2.4.1.17]
* 129657939: UDP-glucuronosyltransferase 2B4-like isoform X1 [K00699; EC 2.4.1.17]
* EPHX1 (129652909): microsomal epoxide hydrolase [K01253; EC 3.3.2.9]
* HPGDS (129657478): prostaglandin-H2 D-isomerase / glutathione transferase [K04097; EC 5.3.99.2, 2.5.1.18]
* 129633691: cytochrome P450 family 1 subfamily A1 [K07408; EC 1.14.14.1]
* 129634308: cytochrome P450 family 1 subfamily A2 [K07409; EC 1.14.14.1]
* 129622928: cytochrome P450 family 1 subfamily B1 [K07410; EC 1.14.14.1]
* 129636862: cytochrome P450 family 2 subfamily E1 [K07415; EC 1.14.14.-]
* 129631314: bile-salt sulfotransferase [K11822; EC 2.8.2.14]
* SULT2A1 (129631315): bile-salt sulfotransferase [K11822; EC 2.8.2.14]
* PTGS2 (129653372): prostaglandin-endoperoxide synthase 2 [K11987; EC 1.14.99.1]
* GSTK1 (129659611): glutathione S-transferase kappa 1 [K13299; EC 2.5.1.18]
* HSD11B1L (129627027): corticosteroid 11-beta-dehydrogenase isozyme 1 [K15680; EC 1.1.1.146]
* HSD11B1 (129653423): corticosteroid 11-beta-dehydrogenase isozyme 1 [K15680; EC 1.1.1.146]

This pathway is Chemical carcinogenesis - DNA adducts - Bubalus kerabau (carabao).
KEGG pathway bke05204
Class: Human Diseases > Cancer: overview

It has been estimated that exposure to environmental chemical carcinogens may contribute significantly to the causation of a sizable fraction, perhaps a majority, of human cancers. Human carcinogens act through a variety of genotoxic and non-genotoxic mechanisms. Genotoxic carcinogens can attack biological macromolecules such as DNA and RNA either directly or indirectly through metabolism, resulting in the formation of adducts with these macromolecules. If DNA adducts escape cellular repair mechanisms and persist, they may lead to miscoding, resulting in permanent mutations. Mutations cause an undefined number of cell changes, translated into aberrant protein expression and in changes in cell cycle control.
